Cholesterol metabolism in Klebsiella michiganensis 10 5242
Subsystem of AGORA2 Klebsiella michiganensis 10 5242, a genome-scale metabolic model of Klebsiella michiganensis 10 5242, version 2.01. It holds 4 reactions and 3 genes.
Reactions are grouped by the subsystem they have in other AGORA2 strains.

1. Dimethylallyltranstransferase (DMATT), EC 2.5.1.1
   Dimethylallyl diphosphate + Isopentenyl diphosphate -> Geranyl diphosphate + Diphosphate  (cytoplasm)
   Genes: unknown genes and Klebsiella_michiganensis_10_5242__.RAST.CDS.3837 and Klebsiella_michiganensis_10_5242__.RAST.CDS.193
   Rhea 22411; KEGG R01658; MetaNetX MNXR97512

2. Geranyltranstransferase (GRTT), EC 2.5.1.10
   Geranyl diphosphate + Isopentenyl diphosphate -> Farnesyl diphosphate + Diphosphate  (cytoplasm)
   Genes: unknown genes and Klebsiella_michiganensis_10_5242__.RAST.CDS.3837 and Klebsiella_michiganensis_10_5242__.RAST.CDS.193
   Rhea 19364; KEGG R02003; MetaNetX MNXR99634

3. Farnesyltranstransferase (FRTT), EC 2.5.1.29
   Farnesyl diphosphate + Isopentenyl diphosphate -> 2-trans,6-trans,10-trans-geranylgeranyl diphosphate(3-) + Diphosphate  (cytoplasm)
   Genes: Klebsiella_michiganensis_10_5242__.RAST.CDS.3837
   MetaNetX MNXR55435

4. Farnesyltranstransferase (Trans, Trans, Cis-Geranylgeranyl Diphosphate-Generating) (FT), EC 2.5.1.-
   Farnesyl diphosphate + Isopentenyl diphosphate -> Diphosphate + trans,trans,cis-Geranylgeranyl diphosphate  (cytoplasm)
   Genes: Klebsiella_michiganensis_10_5242__.RAST.CDS.5375
   MetaNetX MNXR99666